Selenocompound metabolism - Mycolicibacterium fortuitum
KEGG pathway mft00450
Organism: Mycolicibacterium fortuitum (Prokaryotes > Bacteria > Actinomycetota > Mycolicibacterium)
Genes are placed on KEGG's reference pathway by orthology. The organism may not use every step.
Class: Metabolism > Metabolism of other amino acids

[Reactions]
L-Selenocysteine => L-Alanine + Hydrogen selenide. L-Selenocysteine + Reduced acceptor <=> Hydrogen selenide + L-Alanine + Acceptor (R03599, EC 4.4.1.16). Catalysed by cysteine desulfurase / selenocysteine lyase: XA26_29390.
Selenate => Adenylyl selenate. ATP + Selenate <=> Diphosphate + Adenylyl selenate (R04929, EC 2.7.7.4). Catalysed by bifunctional enzyme CysN/CysC: XA26_05660, XA26_43900; sulfate adenylyltransferase subunit 2: XA26_05670, XA26_43910.
Se-Methyl-L-selenocysteine => Methaneselenol. Se-Methyl-L-selenocysteine + H2O <=> Pyruvate + Ammonia + Methaneselenol (R09366, EC 4.4.1.1). Catalysed by cystathionine gamma-lyase: XA26_23730.
L-Selenocysteine => L-Selenocystathionine. O-Phosphorylhomoserine + L-Selenocysteine <=> L-Selenocystathionine + Orthophosphate (R04944, EC 2.5.1.48). Catalysed by cystathionine gamma-synthase: XA26_47040.
Selenohomocysteine => L-Selenomethionine. Selenohomocysteine + 5-Methyltetrahydropteroyltri-L-glutamate <=> L-Selenomethionine + Tetrahydropteroyltri-L-glutamate (R09365, EC 2.1.1.13, 2.1.1.14). Catalysed by 5-methyltetrahydrofolate--homocysteine methyltransferase: XA26_36330; 5-methyltetrahydropteroyltriglutamate--homocysteine methyltransferase: XA26_41050.
L-Selenomethionine => Methaneselenol. L-Selenomethionine + H2O <=> Methaneselenol + Ammonia + 2-Oxobutanoate (R04770, EC 4.4.1.1). Catalysed by cystathionine gamma-lyase: XA26_23730.
L-Selenomethionine => Selenomethionyl-tRNA(Met). ATP + L-Selenomethionine + tRNA(Met) <=> AMP + Diphosphate + Selenomethionyl-tRNA(Met) (R04773, EC 6.1.1.10). Catalysed by methionyl-tRNA synthetase: XA26_48610.
L-Selenocysteine => L-Selenocystathionine. O-Succinyl-L-homoserine + L-Selenocysteine <=> L-Selenocystathionine + Succinate (R04946, EC 2.5.1.48). Catalysed by cystathionine gamma-synthase: XA26_47040.
Selenite => Hydrogen selenide. Hydrogen selenide + 3 NADP+ + 3 H2O <=> Selenite + 3 NADPH + 5 H+ (R03596, EC 1.8.1.9). Catalysed by thioredoxin reductase (NADPH): XA26_15200, XA26_27470, XA26_29460, XA26_60940.
Methylselenic acid => Methaneselenol. 2 NADPH + 2 H+ + Methylselenic acid <=> 2 NADP+ + 2 H2O + Methaneselenol (R09372, EC 1.8.1.9). Catalysed by thioredoxin reductase (NADPH): XA26_15200, XA26_27470, XA26_29460, XA26_60940.
